One subsystem of Gut microbiome atlas model msp_0081, a genome-scale metabolic model of unclassified Prevotella (metagenomic species pangenome msp_0081): 14 reactions.
The model file names no subsystems; reactions are grouped by the subsystem or pathway that their identifiers have in BiGG, VMH, KEGG or MetaCyc, so a group may be only a fragment of its pathway.

1. D-Mannitol:NAD+ 2-oxidoreductase, EC 1.1.1.11, 1.1.1.67
   NAD + D-Mannitol <-> NADH + H+ + D-Fructose  (cytosol)

2. D-Glucitol:NAD+ 2-oxidoreductase, EC 1.1.1.14, 1.1.1.15
   NAD + Sorbitol <-> NADH + H+ + D-Fructose  (cytosol)

3. Protein-N(pai)-phosphohistidine:sugar N(pai)-phosphotransferase, EC 2.7.1.69
   H+ + D-Fructose + Protein N-pros-phosphohistidine -> D-fructose-1-phosphate + Protein histidine  (cytosol)

4. ATP:D-fructose-1-phosphate 6-phosphotransferase, EC 2.7.1.56
   ATP + D-fructose-1-phosphate -> ADP + D-fructose-1,6-bisphosphate  (cytosol)

5. D-Fructose 1-phosphate D-glyceraldehyde-3-phosphate-lyase, EC 4.1.2.13
   D-fructose-1-phosphate -> Glycerone-phosphate + D-Glyceraldehyde  (cytosol)

6. L-Fuculose-1-phosphate lactaldehyde-lyase, EC 4.1.2.17
   L-Fuculose1-phosphate <-> Glycerone-phosphate + L-Lactaldehyde  (cytosol)

7. L-Rhamnulose-1-phosphate lactaldehyde-lyase, EC 4.1.2.19
   L-Rhamnulose 1-phosphate <-> Glycerone-phosphate + L-Lactaldehyde  (cytosol)

8. ATP:6-deoxy-L-galactose 1-phosphotransferase, EC 2.7.1.52
   ATP + L-Fucose <-> ADP + L-Fucose 1-phosphate  (cytosol)

9. Protein-N(pai)-phosphohistidine:sugar N(pai)-phosphotransferase, EC 2.7.1.69
   H+ + D-Mannose + Protein N-pros-phosphohistidine -> D-mannose-6-phosphate + Protein histidine  (cytosol)

10. D-Mannose 6-phosphate 1,6-phosphomutase, EC 5.4.2.8
   D-mannose-6-phosphate <-> D-Mannose1-phosphate  (cytosol)

11. GTP:alpha-D-mannose-1-phosphate guanylyltransferase, EC 2.7.7.13
   GTP + D-Mannose1-phosphate <-> PPi + GDP-mannose  (cytosol)

12. GDPmannose 4,6-hydro-lyase, EC 4.2.1.47
   GDP-mannose -> H2O + GDP-4-dehydro-D-rhamnose  (cytosol)

13. GDP-L-fucose:NADP+ 4-oxidoreductase (3,5-epimerizing), EC 1.1.1.271
   NADPH + H+ + GDP-4-dehydro-D-rhamnose -> NADP + GDP-L-fucose  (cytosol)

14. Protein-N(pai)-phosphohistidine:sugar N(pai)-phosphotransferase, EC 2.7.1.69
   H+ + D-Mannitol + Protein N-pros-phosphohistidine -> D-mannitol-1-phosphate + Protein histidine  (cytosol)

Subsystem: Fructose and mannose metabolism